Organism: Acer truncatum
Source: MapMan bin assignment (PLAZA 5.0)

Genes assigned to this bin (3):
- Atru.chr10.1254
- Atru.chr3.3193
- Atru.chr8.1465

MapMan bin: Protein biosynthesis > ribosome biogenesis > small ribosomal subunit (SSU) > SSU proteome > component RPS14
Identifier: 17.1.3.1.15
Parent bin: Protein biosynthesis > ribosome biogenesis > small ribosomal subunit (SSU) > SSU proteome
